Pathway: Ribosome - Couchioplanes caeruleus
KEGG pathway ccaz03010
Organism: Couchioplanes caeruleus (Prokaryotes > Bacteria > Actinomycetota > Couchioplanes)
Derived from the reference map by orthology, which does not show that the pathway is active here.
Class: Genetic Information Processing > Translation

[Genes]
  rplA (COUCH_35340): large subunit ribosomal protein L1 [K02863]
  rplJ (COUCH_35325): large subunit ribosomal protein L10 [K02864]
  rplN (COUCH_35220): large subunit ribosomal protein L14 [K02874]
  rplO (COUCH_35175): large subunit ribosomal protein L15 [K02876]
  rplP (COUCH_35235): large subunit ribosomal protein L16 [K02878]
  rplQ (COUCH_35115): large subunit ribosomal protein L17 [K02879]
  rplR (COUCH_35190): large subunit ribosomal protein L18 [K02881]
  rplT (COUCH_13570): large subunit ribosomal protein L20 [K02887]
  rplU (COUCH_31965): large subunit ribosomal protein L21 [K02888]
  rplV (COUCH_35245): large subunit ribosomal protein L22 [K02890]
  rplW (COUCH_35260): large subunit ribosomal protein L23 [K02892]
  rplX (COUCH_35215): large subunit ribosomal protein L24 [K02895]
  COUCH_04270: 50S ribosomal protein L25/general stress protein Ctc [K02897]
  rpmA (COUCH_31960): large subunit ribosomal protein L27 [K02899]
  rpmB (COUCH_07895): large subunit ribosomal protein L28 [K02902]
  rpmC (COUCH_35230): large subunit ribosomal protein L29 [K02904]
  rplC (COUCH_35270): large subunit ribosomal protein L3 [K02906]
  rpmD (COUCH_35180): large subunit ribosomal protein L30 [K02907]
  COUCH_24780: type B 50S ribosomal protein L31 [K02909]
  rpmF (COUCH_07950): large subunit ribosomal protein L32 [K02911]
  rpmG (COUCH_35370): large subunit ribosomal protein L33 [K02913]
  rpmH (COUCH_01005): large subunit ribosomal protein L34 [K02914]
  rpmI (COUCH_13565): large subunit ribosomal protein L35 [K02916]
  rpmJ (COUCH_35140): large subunit ribosomal protein L36 [K02919]
  rplD (COUCH_35265): large subunit ribosomal protein L4 [K02926]
  rplE (COUCH_35210): large subunit ribosomal protein L5 [K02931]
  rplL (COUCH_35320): large subunit ribosomal protein L7/L12 [K02935]
  rplI (COUCH_01200): large subunit ribosomal protein L9 [K02939]
  rpsA (COUCH_29230): small subunit ribosomal protein S1 [K02945]
  rpsK (COUCH_35130): small subunit ribosomal protein S11 [K02948]
  rpsL (COUCH_35295): small subunit ribosomal protein S12 [K02950]
  rpsM (COUCH_35135): small subunit ribosomal protein S13 [K02952]
  rpsO (COUCH_08530): small subunit ribosomal protein S15 [K02956]
  rpsP (COUCH_08140): small subunit ribosomal protein S16 [K02959]
  rpsQ (COUCH_35225): small subunit ribosomal protein S17 [K02961]
  rpsR (COUCH_01195): small subunit ribosomal protein S18 [K02963]
  rpsS (COUCH_35250): small subunit ribosomal protein S19 [K02965]
  rpsB (COUCH_08255): small subunit ribosomal protein S2 [K02967]
  rpsT (COUCH_31860): 30S ribosomal protein S20 [K02968]
  rpsC (COUCH_35240): small subunit ribosomal protein S3 [K02982]
  rpsD (COUCH_29430): small subunit ribosomal protein S4 [K02986]
  rpsD (COUCH_35125): small subunit ribosomal protein S4 [K02986]
  rpsE (COUCH_35185): small subunit ribosomal protein S5 [K02988]
  rpsF (COUCH_01185): small subunit ribosomal protein S6 [K02990]
  rpsG (COUCH_35290): small subunit ribosomal protein S7 [K02992]
  rpsH (COUCH_35200): small subunit ribosomal protein S8 [K02994]
  rpsI (COUCH_34985): small subunit ribosomal protein S9 [K02996]
